Mismatch repair - Capnocytophaga endodontalis
KEGG pathway capn03430
Organism: Capnocytophaga endodontalis (Prokaryotes > Bacteria > Bacteroidota > Capnocytophaga)
Derived from the reference map by orthology, which does not show that the pathway is active here.
Only part of this genome's gene assignments is listed here.
Class: Genetic Information Processing > Replication and repair

Genes
* CBG49_08905: DNA ligase (NAD(+)) LigA [K01972; EC 6.5.1.2]
* CBG49_13285: DNA polymerase III subunit alpha [K02337; EC 2.7.7.7]
* dnaN (CBG49_11835): DNA polymerase III subunit beta [K02338; EC 2.7.7.7]
* holA (CBG49_05250): DNA polymerase III subunit delta [K02340; EC 2.7.7.7]
* CBG49_14890: DNA polymerase III subunit delta' [K02341; EC 2.7.7.7]
* CBG49_08955: DNA polymerase III subunit epsilon [K02342; EC 2.7.7.7]
* CBG49_09585: exonuclease [K02342; EC 2.7.7.7]
* CBG49_15465: DNA polymerase III subunit epsilon [K02342; EC 2.7.7.7]
* CBG49_09660: DNA polymerase III subunit gamma/tau [K02343; EC 2.7.7.7]
* CBG49_09430: ATP-dependent DNA helicase [K03657; EC 5.6.2.4]
* CBG49_13290: hypothetical protein [K03657; EC 5.6.2.4]
* CBG49_02450: modification methylase [K06223; EC 2.1.1.72]
* recJ (CBG49_13930): single-stranded-DNA-specific exonuclease [K07462; EC 3.1.-.-]
